Organism: Cenchrus purpureus
Source: MapMan bin assignment (PLAZA 5.0)

Cofactor (3):
GWHGAORA018462, GWHGAORA018471, GWHGAORA052147

Cofactor (10):
GWHGAORA056714 GWHGAORA022371 GWHGAORA016534 GWHGAORA024421 GWHGAORA045598 GWHGAORA045576 GWHGAORA023159 GWHGAORA030787 GWHGAORA059799 GWHGAORA016494

N-acetyltransferase cofactor (4):
GWHGAORA021914, GWHGAORA022386, GWHGAORA062206, GWHGAORA062590

MapMan bin: Cell cycle organisation > mitosis and meiosis > sister chromatid separation > cohesin establishment
Identifier: 13.3.4.3
Parent bin: Cell cycle organisation > mitosis and meiosis > sister chromatid separation
Child terms with annotated genes: Cell cycle organisation > mitosis and meiosis > sister chromatid separation > cohesin establishment > cohesin cofactor (WAPL) (3); Cell cycle organisation > mitosis and meiosis > sister chromatid separation > cohesin establishment > cohesin cofactor (PDS5) (10); Cell cycle organisation > mitosis and meiosis > sister chromatid separation > cohesin establishment > N-acetyltransferase cohesin cofactor (CTF7) (4)
